Organism: Quercus lobata
Source: MapMan bin assignment (PLAZA 5.0)

Genes assigned to this bin (5):
- LOC115972082 (probable sugar phosphate/phosphate translocator At3g17430)
- LOC115974970 (probable sugar phosphate/phosphate translocator At4g32390)
- LOC115977058 (probable sugar phosphate/phosphate translocator At4g32390)
- LOC115987597 (Nucleotide/sugar transporter family protein)
- LOC115994953 (Nucleotide-sugar transporter family protein)

MapMan bin: Solute transport > carrier-mediated transport > DMT superfamily > NST-TPT group > nucleotide sugar transporter (UAfT)
Identifier: 24.2.1.1.10
Parent bin: Solute transport > carrier-mediated transport > DMT superfamily > NST-TPT group
